Nucleotides and nucleic acids in Deinococcus hopiensis KR 140
Subsystem of EMBL GEMs Deinococcus hopiensis KR 140, a genome-scale metabolic model of Deinococcus hopiensis KR 140. It holds 10 reactions and 8 genes.
The model file names no subsystems; reactions are grouped by the subsystem or pathway that their identifiers have in BiGG, VMH, KEGG or MetaCyc, so a group may be only a fragment of its pathway.

1. 3  nucleotidase  3  AMP (3NUCLE1), EC 3.1.3.6
   H2O + 3'-AMP → Adenosine + Phosphate  (cytosol)
   Genes: WP_084049515.1

2. 3  nucleotidase  3  UMP (3NUCLE2), EC 3.1.3.6
   H2O + 3'-UMP → Phosphate + Uridine  (cytosol)
   Genes: WP_084049515.1

3. 3  nucleotidase  3  cMP (3NUCLE3), EC 3.1.3.6
   H2O + 3'-cmp → Cytidine + Phosphate  (cytosol)
   Genes: WP_084049515.1

4. 3  nucleotidase  guanosine 3  phosphate (3NUCLE4), EC 3.1.3.6
   H2O + 3'-GMP → Guanosine + Phosphate  (cytosol)
   Genes: WP_084049515.1

5. Deoxycytidine kinase (ADADir), EC 2.7.1.145, 2.7.1.213, 2.7.1.74
   ATP + Deoxycytidine → ADP + DCMP + H+  (cytosol)
   Genes: WP_084050595.1

6. Deoxyinosine kinase (DINSK)
   ATP + Deoxyinosine → ADP + DIMP  (cytosol)
   Genes: WP_084050593.1

7. NAD kinase  GTP (NADK1), EC 2.7.1.23
   GTP + NAD+ → GDP + H+ + NADP+  (cytosol)

8. Phosphoribosylformylglycinamidine synthase (PRFGS_1), EC 6.3.5.3
   ATP + N2-Formyl-N1-(5-phospho-D-ribosyl)glycinamide + L-Glutamine + H2O → ADP + 2-(Formamido)-N1-(5-phospho-D-ribosyl)acetamidine + L-Glutamate + 2 H+ + Phosphate  (cytosol)
   Genes: WP_084048054.1 and WP_084048056.1 and WP_084048057.1

9. Phosphoribosylaminoimidazole synthetase (PRAIS_1), EC 6.3.3.1
   ATP + 2-(Formamido)-N1-(5-phospho-D-ribosyl)acetamidine → ADP + 5-amino-1-(5-phospho-D-ribosyl)imidazole + H+ + Phosphate  (cytosol)
   Genes: WP_084049725.1

10. Uricase (URIC), EC 1.7.3.3
   2 H2O + O2 + Urate → Allantoin + CO2 + Hydrogen peroxide  (cytosol)
   Genes: WP_084045386.1